# Exopolysaccharide biosynthesis - Vagococcus coleopterorum
KEGG pathway vah00543
Organism: Vagococcus coleopterorum (Prokaryotes > Bacteria > Bacilli > Vagococcus)
Derived from the reference map by orthology, which does not show that the pathway is active here.
Only part of this genome's gene assignments is listed here.
Class: Metabolism > Glycan biosynthesis and metabolism

Genes
G7081_00380: undecaprenyl\/decaprenyl-phosphate alpha-N-acetylglucosaminyl 1-phosphate transferase [K02851; EC 2.7.8.33, 2.7.8.35]
G7081_06770: glycosyltransferase [K11936; EC 2.4.1.-]
